A KEGG organism pathway
Organism: Quillaja saponaria (soapbark tree) (Eukaryotes > Plants > Eudicots > Quillaja family)
Derived from the reference map by orthology, which does not show that the pathway is active here.

Reaction sequence 1:
1. D-Fructose 6-phosphate => D-Mannose 6-phosphate. D-Mannose 6-phosphate <=> D-Fructose 6-phosphate (R00772, EC 5.3.1.8). Catalysed by mannose-6-phosphate isomerase: O6P43_005618, O6P43_009292.
2. D-Mannose 6-phosphate <=> D-Mannose 1-phosphate (R01818, EC 5.4.2.8). Catalysed by phosphomannomutase: O6P43_017588, O6P43_027209.
3. D-Mannose 1-phosphate => GDP-mannose. GTP + D-Mannose 1-phosphate <=> Diphosphate + GDP-mannose (R00885, EC 2.7.7.13). Catalysed by mannose-1-phosphate guanylyltransferase: O6P43_009020, O6P43_014368, O6P43_016727, O6P43_020649, O6P43_022756, O6P43_030915.
4. GDP-mannose <=> GDP-L-galactose (R00889, EC 5.1.3.18). Catalysed by GDP-D-mannose 3', 5'-epimerase: O6P43_007627, O6P43_011209.
5. GDP-L-galactose => beta-L-Galactose 1-phosphate. GDP-L-galactose + D-Mannose 1-phosphate <=> beta-L-Galactose 1-phosphate + GDP-mannose (R07678, EC 2.7.7.69). Catalysed by GDP-L-galactose phosphorylase: O6P43_020594, O6P43_013670, O6P43_021207, O6P43_014309.
6. beta-L-Galactose 1-phosphate => L-Galactose. beta-L-Galactose 1-phosphate + H2O <=> L-Galactose + Orthophosphate (R07674, EC 3.1.3.93). Catalysed by inositol-phosphate phosphatase / L-galactose 1-phosphate phosphatase: O6P43_012012, O6P43_031329; inositol-phosphate phosphatase / L-galactose 1-phosphate phosphatase / histidinol-phosphatase: O6P43_001872, O6P43_011566.
7. L-Galactose => L-Galactono-1,4-lactone. L-Galactose + NAD+ <=> L-Galactono-1,4-lactone + NADH + H+ (R07675, EC 1.1.1.316). Catalysed by L-galactose dehydrogenase: O6P43_012473.
8. L-Galactono-1,4-lactone => Ascorbate. L-Galactono-1,4-lactone + 2 Ferricytochrome c <=> Ascorbate + 2 Ferrocytochrome c + 2 H+ (R00640, EC 1.3.2.3). Catalysed by L-galactono-1,4-lactone dehydrogenase: O6P43_010087, O6P43_006417, O6P43_006433.

Reaction sequence 2:
1. myo-Inositol => D-Glucuronate. myo-Inositol + Oxygen <=> D-Glucuronate + H2O (R01184, EC 1.13.99.1). Catalysed by inositol oxygenase: O6P43_007838, O6P43_018249, O6P43_025151, O6P43_026028, O6P43_001768, O6P43_003934, O6P43_033327.
2. D-Glucuronate <=> D-Glucuronate 1-phosphate. ATP + D-Glucuronate <=> ADP + D-Glucuronate 1-phosphate (R01476, EC 2.7.1.43). Catalysed by glucuronokinase: O6P43_008886, O6P43_004704.
3. D-Glucuronate 1-phosphate => UDP-glucuronate. UTP + D-Glucuronate 1-phosphate <=> Diphosphate + UDP-glucuronate (R01381, EC 2.7.7.64). Catalysed by UDP-sugar pyrophosphorylase: O6P43_019795, O6P43_015120.

Reaction sequence 3:
1. UDP-glucose => UDP-glucuronate. UDP-glucose + H2O + 2 NAD+ <=> UDP-glucuronate + 2 NADH + 2 H+ (R00286, EC 1.1.1.22). Catalysed by UDPglucose 6-dehydrogenase: O6P43_009138, O6P43_025537, O6P43_002203, O6P43_004421, O6P43_032925.
2. UDP-glucuronate <=> UDP-D-galacturonate (R01385, EC 5.1.3.6). Catalysed by UDP-glucuronate 4-epimerase: O6P43_034137, O6P43_023574, O6P43_017438, O6P43_024297, O6P43_027081, O6P43_002605, O6P43_002942, O6P43_029932, O6P43_022251.

Further reactions:
- D-Glucuronate <=> L-Gulonate. L-Gulonate + NADP+ <=> D-Glucuronate + NADPH + H+ (R01481, EC 1.1.1.2). Catalysed by alcohol dehydrogenase (NADP+): O6P43_026471, O6P43_026472, O6P43_026473, O6P43_026474.
- L-Gulono-1,4-lactone => L-xylo-Hexulonolactone. L-Gulono-1,4-lactone + Oxygen <=> L-xylo-Hexulonolactone + Hydrogen peroxide (R03184, EC 1.1.3.8). Catalysed by L-gulonolactone oxidase: O6P43_027428, O6P43_018535, O6P43_018536.
- D-Glucuronolactone <=> D-Glucarate. D-Glucuronolactone + NAD+ + 2 H2O <=> D-Glucarate + NADH + H+ (R02957, EC 1.2.1.3). Catalysed by aldehyde dehydrogenase (NAD+): O6P43_024824, O6P43_025314, O6P43_000109, O6P43_000141, O6P43_028151, O6P43_019770, O6P43_030247, O6P43_030889, O6P43_015161, O6P43_033147; aldehyde dehydrogenase family 7 member A1: O6P43_002655, O6P43_022502.
- 2,5-Dioxopentanoate <=> 2-Oxoglutarate. 2,5-Dioxopentanoate + NADP+ + H2O <=> 2-Oxoglutarate + NADPH + H+ (R00264, EC 1.2.1.3). Catalysed by aldehyde dehydrogenase (NAD+): O6P43_024824, O6P43_025314, O6P43_000109, O6P43_000141, O6P43_028151, O6P43_019770, O6P43_030247, O6P43_030889, O6P43_015161, O6P43_033147.
- Ascorbate => Dehydroascorbate. Oxygen + 2 Ascorbate <=> 2 Dehydroascorbate + 2 H2O (R00068, EC 1.10.3.3). Catalysed by L-ascorbate oxidase: O6P43_003858, O6P43_003859, O6P43_014613, O6P43_022050, O6P43_022051.
- Dehydroascorbate <=> Ascorbate. Dehydroascorbate + 2 Glutathione <=> Glutathione disulfide + Ascorbate (R01108, EC 1.8.5.1). Catalysed by glutathione dehydrogenase/transferase: O6P43_014301, O6P43_005722.
- Monodehydroascorbate => Ascorbate. NAD+ + 2 Ascorbate <=> NADH + 2 Monodehydroascorbate + H+ (R00095, EC 1.6.5.4). Catalysed by monodehydroascorbate reductase (NADH): O6P43_024143, O6P43_008951, O6P43_009540, O6P43_004635, O6P43_005911.
- Ascorbate => Dehydroascorbate. Ascorbate + 2 Ferricytochrome c <=> Dehydroascorbate + 2 Ferrocytochrome c + 2 H+ (R07679, EC 1.3.2.3). Catalysed by L-galactono-1,4-lactone dehydrogenase: O6P43_010087, O6P43_006417, O6P43_006433.
- Ascorbate => Monodehydroascorbate. 2 Ascorbate + Hydrogen peroxide <=> 2 Monodehydroascorbate + 2 H2O (R09540, EC 1.11.1.11). Catalysed by L-ascorbate peroxidase: O6P43_000279, O6P43_010337, O6P43_028320, O6P43_002117, O6P43_011462, O6P43_019769, O6P43_015163, O6P43_015696, O6P43_033593.
- GDP-mannose <=> GDP-L-gulose (R07672, EC 5.1.3.18). Catalysed by GDP-D-mannose 3', 5'-epimerase: O6P43_007627, O6P43_011209.
- GDP-L-gulose <=> GDP-L-galactose (R07673, EC 5.1.3.-). Catalysed by GDP-D-mannose 3', 5'-epimerase: O6P43_007627, O6P43_011209.
- L-Galactonate <=> D-Galacturonate. L-Galactonate + NADP+ <=> D-Galacturonate + NADPH + H+ (R07676, EC 1.1.1.365). Catalysed by D-galacturonate reductase: O6P43_026045.

This pathway is Ascorbate and aldarate metabolism - Quillaja saponaria (soapbark tree).
KEGG pathway qsa00053
Class: Metabolism > Carbohydrate metabolism

Modules complete in this genome:
- Ascorbate biosynthesis, plants, fructose-6P => ascorbate (M00114)
- UDP-GlcA/GalA biosynthesis, UDP-Glc => UDP-GlcA => UDP-GalA (M00999)
- UDP-GlcA biosynthesis, myo-inositol => GlcA => UDP-GlcA (M00994)
